Pathway: Valine, leucine and isoleucine biosynthesis - Levilactobacillus suantsaii
KEGG pathway lsua00290
Organism: Levilactobacillus suantsaii (Prokaryotes > Bacteria > Bacilli > Levilactobacillus)
Genes are placed on KEGG's reference pathway by orthology. The organism may not use every step.
Only part of this genome's gene assignments is listed here.
Class: Metabolism > Amino acid metabolism

[Reactions]
Pyruvate => (S)-2-Acetolactate. (S)-2-Acetolactate + CO2 <=> 2 Pyruvate (R00226, EC 2.2.1.6). Catalysed by acetolactate synthase I/II/III large subunit: alsS (H3M12_10360).
2-Oxobutanoate => (S)-2-Aceto-2-hydroxybutanoate. Pyruvate + 2-Oxobutanoate <=> (S)-2-Aceto-2-hydroxybutanoate + CO2 (R08648, EC 2.2.1.6). Catalysed by acetolactate synthase I/II/III large subunit: alsS.
